A KEGG organism pathway
Organism: Agrobacterium sp. 33MFTa1.1 (Prokaryotes > Bacteria > Alphaproteobacteria > Agrobacterium)
The steps and any description are KEGG's general ones. This genome's genes are matched to them by orthology.

Interactions and regulation (reference wiring, genes placed by orthology):
* UDPMurNAc(oyl-L-Ala-D-gamma-Glu-L-Lys-D-Ala-D-Ala) inhibits EYD00_14105 [ampR].
* EYD00_14105 [ampR] represses expression of EYD00_14100 [ampC].
* nagZ indirectly inhibits EYD00_14105 [ampR].
* EYD00_14100 [ampC] inhibits beta-Lactam antibiotics.
* beta-Lactam antibiotics inhibits EYD00_12770 [mrcA]/EYD00_02965 [mrcA]/EYD00_04945 [mrcA], EYD00_08625 [ftsI]/EYD00_03650 [ftsI] and the complex of EYD00_10850 [acrB]/EYD00_14675 [acrB] + EYD00_10845 [acrA]/EYD00_14680 [acrA].
* beta-Lactam antibiotics indirectly activates oppB group (oppB, EYD00_18985 [oppA], EYD00_25290 [oppB], EYD00_25285 [oppC], EYD00_18975 [oppC], EYD00_25280 [oppF], EYD00_18970 [oppF]).
* oppB group indirectly activates nagZ.
* blaOXA inhibits beta-Lactam antibiotics.
* EYD00_20880 [penP] inhibits beta-Lactam antibiotics.

Genes:
* nagZ (EYD00_06595): beta-N-acetylhexosaminidase [K01207; EC 3.2.1.52]
* EYD00_14105: LysR family transcriptional regulator [K17850]
* EYD00_14100: beta-lactamase [K01467; EC 3.5.2.6]
* EYD00_18985: peptide ABC transporter substrate-binding protein [K15580]
* EYD00_25290: ABC transporter permease subunit [K15581]
* oppB (EYD00_18980): oligopeptide ABC transporter permease OppB [K15581]
* EYD00_25285: ABC transporter permease subunit [K15582]
* EYD00_18975: ABC transporter permease subunit [K15582]
* EYD00_25280: ABC transporter ATP-binding protein [K10823]
* EYD00_18970: ABC transporter ATP-binding protein [K10823]
* EYD00_20880: class A beta-lactamase-related serine hydrolase [K17836; EC 3.5.2.6]
* EYD00_10845: efflux RND transporter periplasmic adaptor subunit [K03585]
* EYD00_14680: efflux RND transporter periplasmic adaptor subunit [K03585]
* EYD00_10850: multidrug efflux RND transporter permease subunit [K18138]
* EYD00_14675: multidrug efflux RND transporter permease subunit [K18138]
* EYD00_19235: HAMP domain-containing protein [K18143; EC 2.7.13.3]
* EYD00_19240: response regulator transcription factor [K18144]
* EYD00_12770: penicillin-binding protein [K05366; EC 2.4.99.28, 3.4.16.4]
* EYD00_02965: penicillin-binding protein [K05366; EC 2.4.99.28, 3.4.16.4]
* EYD00_04945: penicillin-binding protein 1A [K05366; EC 2.4.99.28, 3.4.16.4]
* EYD00_08625: penicillin-binding protein 2 [K03587; EC 3.4.16.4]
* EYD00_03650: penicillin-binding protein 2 [K03587; EC 3.4.16.4]
* blaOXA (EYD00_02975): class D beta-lactamase [K17838; EC 3.5.2.6]

Name of this pathway: beta-Lactam resistance - Agrobacterium sp. 33MFTa1.1
KEGG pathway agt01501
Class: Human Diseases > Drug resistance: antimicrobial
